DTTP biosynthesis in Gracilibacillus oryzae

Class: Pyrimidine metabolism. Proteins placed by automatic annotation (unreviewed entries).

Member: thymidylate synthase (EC 2.1.1.45). Genes: thyA (F9U64_04610, A0A7C8GUM2)
  dUMP + (6R)-5,10-methylene-5,6,7,8-tetrahydrofolate = 7,8-dihydrofolate + dTMP [RHEA:12104]
